GMP biosynthesis in Hungatella hathewayi WAL-18680

Class: Purine metabolism. Proteins placed by automatic annotation (unreviewed entries).

Sub-pathway: GMP from XMP (L-Gln route)
Step 1 of 1: GMP synthase (glutamine-hydrolyzing) (EC 6.3.5.2). Genes: guaA (HMPREF9473_03735, G5IJQ7)
  XMP + L-glutamine + ATP + H2O = GMP + L-glutamate + AMP + diphosphate + 2 H(+) [RHEA:11680]

Not placed at a step:
Other members. Genes: HMPREF9473_01209 (G5ICI2)
